Organism: Mus musculus (translated from human by orthology)
Evidence: text mining, prediction, high-throughput screens or automatic expansion of pathway diagrams; not curated as such by hand

Text-mined or predicted regulation:
1. Esr1 (Estrogen receptor) regulates transcription of [this gene product] [HTRIdb, PAZAR, DoRothEA confidence D; PMID 18414489]
2. Transcription factors without a cited paper, each regulates transcription of [this gene product]: Cebpa, Ctcf, Egr1, Ets1, Fos, Foxa1, Gata3, Tfap2c, Znf263 [PAZAR, DoRothEA confidence D]; E2f4 [ENCODE-proximal, PAZAR, DoRothEA confidence D]

Target: Gins2
Identifier: Q9D600
Protein name: DNA replication complex GINS protein PSF2